CDP-diacylglycerol degradation in Kluyvera genomosp. 3

Class: Phospholipid metabolism. Proteins placed by automatic annotation (unreviewed entries).

Sub-pathway: phosphatidate from CDP-diacylglycerol
Step 1 of 1: CDP-diacylglycerol diphosphatase (EC 3.6.1.26). Genes: cdh (GY169_00945, A0A6G9RET8)
  a CDP-1,2-diacyl-sn-glycerol + H2O = a 1,2-diacyl-sn-glycero-3-phosphate + CMP + 2 H(+) [RHEA:15221]
